Tetrahydrofolate biosynthesis in Butyrivibrio fibrisolvens DSM 3071

Class: Cofactor biosynthesis. Proteins placed by automatic annotation (unreviewed entries).

Sub-pathway: 2-amino-4-hydroxy-6-hydroxymethyl-7,8-dihydropteridine diphosphate from 7,8-dihydroneopterin triphosphate
Step 4 of 4: 2-amino-4-hydroxy-6-hydroxymethyldihydropteridine diphosphokinase (EC 2.7.6.3); dihydroneopterin aldolase (EC 4.1.2.25). Genes: SAMN02745229_01947 (A0A1M5Z2X7)
  6-hydroxymethyl-7,8-dihydropterin + ATP = (7,8-dihydropterin-6-yl)methyl diphosphate + AMP + H(+) [RHEA:11412]
  7,8-dihydroneopterin = 6-hydroxymethyl-7,8-dihydropterin + glycolaldehyde [RHEA:10540]

Sub-pathway: 7,8-dihydrofolate from 2-amino-4-hydroxy-6-hydroxymethyl-7,8-dihydropteridine diphosphate and 4-aminobenzoate
Step 1 of 2: dihydropteroate synthase (EC 2.5.1.15). Genes: SAMN02745229_01948 (A0A1M5Z303)
  (7,8-dihydropterin-6-yl)methyl diphosphate + 4-aminobenzoate = 7,8-dihydropteroate + diphosphate [RHEA:19949]

Not placed at a step:
Other members. Genes: SAMN02745229_03005 (A0A1M6AQP7)
